Biotin biosynthesis in Paenibacillus cremeus

Class: Cofactor biosynthesis. Proteins placed by automatic annotation (unreviewed entries).

Sub-pathway: biotin from 7,8-diaminononanoate
Step 2 of 2: biotin synthase (EC 2.8.1.6). Genes: bioB (FPZ49_16510, A0A559K9R9)
  (4R,5S)-dethiobiotin + (sulfur carrier)-SH + 2 reduced [2Fe-2S]-[ferredoxin] + 2 S-adenosyl-L-methionine = (sulfur carrier)-H + biotin + 2 5'-deoxyadenosine + 2 L-methionine + 2 oxidized [2Fe-2S]-[ferredoxin] [RHEA:22060]
